Transport, periplasmatic in Pseudomonas fragi NBRC 3458 (part 2 of 2)
Subsystem of AGORA2 Pseudomonas fragi NBRC 3458, a genome-scale metabolic model of Pseudomonas fragi NBRC 3458, version 2.01. It holds 311 reactions.
Reactions are grouped by the subsystem they have in other AGORA2 strains.

reaction | equation | compartment | EC | gene rule | PMID
GLYPROtex: Glycylproline diffusion extracellular to periplasm | Glycylproline [extracellular] ⇌ Glycylproline [periplasm] | several | - | - | -
GLYPROabcpp: Glycyl-L-proline transport via ABC system, periplasmatic | ATP [cytoplasm] + Glycylproline [periplasm] + H2O [cytoplasm] → ADP [cytoplasm] + Glycylproline [cytoplasm] + H+ [cytoplasm] + phosphate [cytoplasm] | several | - | - | -
GLYTYRtex: Glycyl-L-tyrosine diffusion extracellular to periplasm | Glycyl-L-tyrosine [extracellular] ⇌ Glycyl-L-tyrosine [periplasm] | several | - | - | -
GLYTYRabcpp: Glycyl-L-tyrosine transport via ABC system, periplasmatic | ATP [cytoplasm] + Glycyl-L-tyrosine [periplasm] + H2O [cytoplasm] → ADP [cytoplasm] + Glycyl-L-tyrosine [cytoplasm] + H+ [cytoplasm] + phosphate [cytoplasm] | several | - | - | -
GLYtex: Glycine diffusion extracellular to periplasm | Glycine [extracellular] ⇌ Glycine [periplasm] | several | - | - | -
GLYt2rpp: Glycine Reversible Transport via Proton Symport, periplasmatic | Glycine [periplasm] + H+ [periplasm] ⇌ Glycine [cytoplasm] + H+ [cytoplasm] | several | - | - | -
H2Otex: Water diffusion extracellular to periplasm | H2O [extracellular] ⇌ H2O [periplasm] | several | - | - | -
H2Otpp: H2O Transport via Diffusion, periplasmatic | H2O [periplasm] ⇌ H2O [cytoplasm] | several | - | - | -
HDCAtex: Hexadecanoate (n-C16:0) diffusion extracellular to periplasm | Hexadecanoate (n-C16:0) [extracellular] ⇌ Hexadecanoate (n-C16:0) [periplasm] | several | - | - | -
HDCAt2pp: Hexadecanoate transport via proton symport, periplasmatic | H+ [periplasm] + Hexadecanoate (n-C16:0) [periplasm] → H+ [cytoplasm] + Hexadecanoate (n-C16:0) [cytoplasm] | several | - | - | -
HEXStex: hexanesulfonate diffusion extracellular to periplasm | hexanesulfonate [extracellular] ⇌ hexanesulfonate [periplasm] | several | - | - | -
HEXSabcpp: hexanesulfonate transport via ABC system, periplasmatic | ATP [cytoplasm] + H2O [cytoplasm] + hexanesulfonate [periplasm] → ADP [cytoplasm] + H+ [cytoplasm] + hexanesulfonate [cytoplasm] + phosphate [cytoplasm] | several | - | - | -
HG2abcpp: Mercury (Hg+2) ABC transporter, periplasmatic | ATP [cytoplasm] + H2O [cytoplasm] + Hg2+ [cytoplasm] → ADP [cytoplasm] + H+ [cytoplasm] + Hg2+ [periplasm] + phosphate [cytoplasm] | several | - | - | -
HG2tex: Hg2+ diffusion extracellular to periplasm | Hg2+ [extracellular] ⇌ Hg2+ [periplasm] | several | - | - | -
HIS_Ltex: L-histidine diffusion extracellular to periplasm | L-histidine [extracellular] ⇌ L-histidine [periplasm] | several | - | - | -
HISabcpp: L-histidine transport via ABC system, periplasmatic | ATP [cytoplasm] + H2O [cytoplasm] + L-histidine [periplasm] → ADP [cytoplasm] + H+ [cytoplasm] + L-histidine [cytoplasm] + phosphate [cytoplasm] | several | 3.6.3.21 | - | -
HXANtex: Hypoxanthine diffusion extracellular to periplasm | Hypoxanthine [extracellular] ⇌ Hypoxanthine [periplasm] | several | - | - | -
HYXNtpp: Hypoxanthine Transport, periplasmatic | Hypoxanthine [periplasm] ⇌ Hypoxanthine [cytoplasm] | several | - | - | -
Htex: proton diffusion extracellular to periplasm | H+ [extracellular] ⇌ H+ [periplasm] | several | - | - | -
ILE_Ltex: L-isoleucine diffusion extracellular to periplasm | L-isoleucine [extracellular] ⇌ L-isoleucine [periplasm] | several | - | - | -
ILEabcpp: L-isoleucine transport via ABC system, periplasmatic | ATP [cytoplasm] + H2O [cytoplasm] + L-isoleucine [periplasm] → ADP [cytoplasm] + H+ [cytoplasm] + L-isoleucine [cytoplasm] + phosphate [cytoplasm] | several | - | - | -
ILEt2rpp: L-isoleucine reversible transport via proton symport, periplasmatic | H+ [periplasm] + L-isoleucine [periplasm] ⇌ H+ [cytoplasm] + L-isoleucine [cytoplasm] | several | - | - | -
INOSTtex: myo-inositol diffusion extracellular to periplasm | myo-inositol [extracellular] ⇌ myo-inositol [periplasm] | several | - | - | -
INSTt2rpp: Transport of Inositol via Proton Symport, periplasmatic | H+ [periplasm] + myo-inositol [periplasm] ⇌ H+ [cytoplasm] + myo-inositol [cytoplasm] | several | - | - | -
ISETACtex: Isethionic acid diffusion extracellular to periplasm | Isethionic acid [extracellular] ⇌ Isethionic acid [periplasm] | several | - | - | -
ISETACabcpp: isethionate transport via ABC system, periplasmatic | ATP [cytoplasm] + H2O [cytoplasm] + Isethionic acid [periplasm] → ADP [cytoplasm] + H+ [cytoplasm] + Isethionic acid [cytoplasm] + phosphate [cytoplasm] | several | - | - | -
LAC_Dtex: D-lactate diffusion extracellular to periplasm | D-lactate [extracellular] ⇌ D-lactate [periplasm] | several | - | - | -
D_LACt2pp: D-Lactate Transport via Proton Symport, periplasmatic | H+ [periplasm] + D-lactate [periplasm] ⇌ H+ [cytoplasm] + D-lactate [cytoplasm] | several | - | - | -
LAC_Ltex: L-lactate diffusion extracellular to periplasm | L-lactate [extracellular] ⇌ L-lactate [periplasm] | several | - | - | -
L_LACt2rpp: L-Lactate Reversible Transport via Proton Symport, periplasmatic | H+ [periplasm] + L-lactate [periplasm] ⇌ H+ [cytoplasm] + L-lactate [cytoplasm] | several | - | - | -
LCYSTtex: L-cysteate(1-) diffusion extracellular to periplasm | L-cysteate(1-) [extracellular] ⇌ L-cysteate(1-) [periplasm] | several | - | - | -
LCYSTabcpp: L-cysteate transport via ABC system, periplasmatic | L-cysteate(1-) [periplasm] + ATP [cytoplasm] + H2O [cytoplasm] → L-cysteate(1-) [cytoplasm] + ADP [cytoplasm] + H+ [cytoplasm] + phosphate [cytoplasm] | several | - | - | -
LEU_Ltex: L-leucine diffusion extracellular to periplasm | L-leucine [extracellular] ⇌ L-leucine [periplasm] | several | - | - | -
LEUabcpp: L-leucine transport via ABC system, periplasmatic | ATP [cytoplasm] + H2O [cytoplasm] + L-leucine [periplasm] → ADP [cytoplasm] + H+ [cytoplasm] + L-leucine [cytoplasm] + phosphate [cytoplasm] | several | - | - | -
LEUt2rpp: L-leucine reversible transport via proton symport, periplasmatic | H+ [periplasm] + L-leucine [periplasm] ⇌ H+ [cytoplasm] + L-leucine [cytoplasm] | several | - | - | -
LYS_Ltex: L-lysine diffusion extracellular to periplasm | L-lysine [extracellular] ⇌ L-lysine [periplasm] | several | - | - | -
LYSabcpp: L-lysine transport via ABC system, periplasmatic | ATP [cytoplasm] + H2O [cytoplasm] + L-lysine [periplasm] → ADP [cytoplasm] + H+ [cytoplasm] + L-lysine [cytoplasm] + phosphate [cytoplasm] | several | 3.6.3.21 | - | -
LYSt3rpp: L-lysine transport out via proton antiport reversible, periplasmatic | H+ [periplasm] + L-lysine [cytoplasm] ⇌ H+ [cytoplasm] + L-lysine [periplasm] | several | - | - | -
MALTHXtex: Maltohexaose diffusion extracellular to periplasm | Maltohexaose [extracellular] ⇌ Maltohexaose [periplasm] | several | - | - | -
MALTHXabcpp: maltohexaose transport via ABC system, periplasmatic | ATP [cytoplasm] + H2O [cytoplasm] + Maltohexaose [periplasm] → ADP [cytoplasm] + H+ [cytoplasm] + Maltohexaose [cytoplasm] + phosphate [cytoplasm] | several | - | - | -
MALTTRtex: maltotriose diffusion extracellular to periplasm | maltotriose [extracellular] ⇌ maltotriose [periplasm] | several | - | - | -
MALTTRabcpp: Maltotriose transport via ABC system, periplasmatic | ATP [cytoplasm] + H2O [cytoplasm] + maltotriose [periplasm] → ADP [cytoplasm] + H+ [cytoplasm] + maltotriose [cytoplasm] + phosphate [cytoplasm] | several | 3.6.3 | - | -
MALTtex: Maltose diffusion extracellular to periplasm | Maltose [extracellular] ⇌ Maltose [periplasm] | several | - | - | -
MALTabcpp: maltose transport via ABC system, periplasmatic | ATP [cytoplasm] + H2O [cytoplasm] + Maltose [periplasm] → ADP [cytoplasm] + H+ [cytoplasm] + Maltose [cytoplasm] + phosphate [cytoplasm] | several | 3.6.3.19 | - | -
MALTptspp: maltose transport via PEP:Pyr PTS, periplasmatic | Maltose [periplasm] + Phosphoenolpyruvate [cytoplasm] → Maltose 6-phosphate [cytoplasm] + Pyruvate [cytoplasm] | several | - | - | -
MAL_Ltex: (S)-malate(2-) diffusion extracellular to periplasm | L-malate [extracellular] ⇌ L-malate [periplasm] | several | - | - | -
MALt2_2pp: Malate transport via proton symport (2 H), periplasmatic | 2 H+ [periplasm] + L-malate [periplasm] → 2 H+ [cytoplasm] + L-malate [cytoplasm] | several | - | - | -
MANtex: D-Mannose diffusion extracellular to periplasm | D-Mannose [extracellular] ⇌ D-Mannose [periplasm] | several | - | - | -
MANptspp: D-mannose transport via PEP:Pyr PTS, periplasmatic | D-Mannose [periplasm] + Phosphoenolpyruvate [cytoplasm] → D-Mannose 6-phosphate [cytoplasm] + Pyruvate [cytoplasm] | several | - | - | -
METALAtex: L-methionyl-L-alanine diffusion extracellular to periplasm | L-methionyl-L-alanine [extracellular] ⇌ L-methionyl-L-alanine [periplasm] | several | - | - | -
METALAabcpp: L-methionyl-L-alanine transport via ABC system, periplasmatic | ATP [cytoplasm] + H2O [cytoplasm] + L-methionyl-L-alanine [periplasm] → ADP [cytoplasm] + H+ [cytoplasm] + L-methionyl-L-alanine [cytoplasm] + phosphate [cytoplasm] | several | - | - | -
METSOX_R_Ltex: L-methionine-R-sulfoxide diffusion extracellular to periplasm | L-methionine-R-sulfoxide [extracellular] ⇌ L-methionine-R-sulfoxide [periplasm] | several | - | - | -
METSOX2abcpp: L-methionine R-oxide transport via ABC system, periplasmatic | ATP [cytoplasm] + H2O [cytoplasm] + L-methionine-R-sulfoxide [periplasm] → ADP [cytoplasm] + H+ [cytoplasm] + L-methionine-R-sulfoxide [cytoplasm] + phosphate [cytoplasm] | several | - | - | -
METSOX_S_Ltex: L-Methionine Sulfoxide diffusion extracellular to periplasm | L-Methionine Sulfoxide [extracellular] ⇌ L-Methionine Sulfoxide [periplasm] | several | - | - | -
METSOX1abcpp: L-methionine S-oxide transport via ABC system, periplasmatic | ATP [cytoplasm] + H2O [cytoplasm] + L-Methionine Sulfoxide [periplasm] → ADP [cytoplasm] + H+ [cytoplasm] + L-Methionine Sulfoxide [cytoplasm] + phosphate [cytoplasm] | several | - | - | -
MET_Dtex: D-Methionine diffusion extracellular to periplasm | D-Methionine [extracellular] ⇌ D-Methionine [periplasm] | several | - | - | -
METDabcpp: D-methionine transport via ABC system, periplasmatic | ATP [cytoplasm] + H2O [cytoplasm] + D-Methionine [periplasm] → ADP [cytoplasm] + H+ [cytoplasm] + D-Methionine [cytoplasm] + phosphate [cytoplasm] | several | - | - | -
MET_Ltex: L-methionine diffusion extracellular to periplasm | L-methionine [extracellular] ⇌ L-methionine [periplasm] | several | - | - | -
METabcpp: L-methionine transport via ABC system, periplasmatic | ATP [cytoplasm] + H2O [cytoplasm] + L-methionine [periplasm] → ADP [cytoplasm] + H+ [cytoplasm] + L-methionine [cytoplasm] + phosphate [cytoplasm] | several | - | - | -
MG2tex: magnesium diffusion extracellular to periplasm | magnesium [extracellular] ⇌ magnesium [periplasm] | several | - | - | -
MG2abcpp: magnesium transport via ABC system, periplasmatic | ATP [cytoplasm] + H2O [cytoplasm] + magnesium [periplasm] → ADP [cytoplasm] + H+ [cytoplasm] + magnesium [cytoplasm] + phosphate [cytoplasm] | several | - | - | -
MGt5pp: magnesium transport in/out via permease (no H+), periplasmatic | magnesium [cytoplasm] ⇌ magnesium [periplasm] | several | - | - | -
MN2tex: Mn2+ diffusion extracellular to periplasm | Mn2+ [extracellular] ⇌ Mn2+ [periplasm] | several | - | - | -
MNt2pp: manganese transport in via proton symport, periplasmatic | H+ [periplasm] + Mn2+ [periplasm] → H+ [cytoplasm] + Mn2+ [cytoplasm] | several | - | - | -
MNLtex: D-Mannitol diffusion extracellular to periplasm | D-Mannitol [extracellular] ⇌ D-Mannitol [periplasm] | several | - | - | -
MNLptspp: mannitol transport via PEP:Pyr PTS, periplasmatic | D-Mannitol [periplasm] + Phosphoenolpyruvate [cytoplasm] → D-Mannitol 1-phosphate [cytoplasm] + Pyruvate [cytoplasm] | several | - | - | -
MOPStex: 3-(n-Morpholino)Propanesulfonic Acid diffusion extracellular to periplasm | 3-(n-Morpholino)Propanesulfonic Acid [extracellular] ⇌ 3-(n-Morpholino)Propanesulfonic Acid [periplasm] | several | - | - | -
MOPSabcpp: MOPS transport via ABC system, periplasmatic | ATP [cytoplasm] + H2O [cytoplasm] + 3-(n-Morpholino)Propanesulfonic Acid [periplasm] → ADP [cytoplasm] + H+ [cytoplasm] + 3-(n-Morpholino)Propanesulfonic Acid [cytoplasm] + phosphate [cytoplasm] | several | - | - | -
MQN7tex: Menaquinone 7 diffusion extracellular to periplasm | Menaquinone 7 [extracellular] ⇌ Menaquinone 7 [periplasm] | several | - | - | -
MK7tepp: Menaquinone secretion (menaquinone 7), periplasmatic | Menaquinone 7 [periplasm] → Menaquinone 7 [cytoplasm] | several | - | - | -
MSO3tex: methanesulfonate diffusion extracellular to periplasm | methanesulfonate [extracellular] ⇌ methanesulfonate [periplasm] | several | - | - | -
MSO3abcpp: methanesulfonate transport via ABC system (periplasm), periplasmatic | ATP [cytoplasm] + H2O [cytoplasm] + methanesulfonate [periplasm] → ADP [cytoplasm] + H+ [cytoplasm] + methanesulfonate [cytoplasm] + phosphate [cytoplasm] | several | - | - | -
NA1tex: Sodium diffusion extracellular to periplasm | Sodium [extracellular] ⇌ Sodium [periplasm] | several | - | - | -
NAt3_1pp: Sodium Proton Antiporter (H:Na Is 1:1), periplasmatic | H+ [periplasm] + Sodium [cytoplasm] ⇌ H+ [cytoplasm] + Sodium [periplasm] | several | - | - | -
NH4tbpp: Transport of Ammonium ion, periplasmatic | Ammonium [periplasm] ⇌ Ammonium [cytoplasm] | several | - | - | -
NH4tex: Ammonium diffusion extracellular to periplasm | Ammonium [extracellular] ⇌ Ammonium [periplasm] | several | - | - | -
NI2tex: nickel diffusion extracellular to periplasm | nickel [extracellular] ⇌ nickel [periplasm] | several | - | - | -
NIabcpp: nickel transport via ABC system, periplasmatic | ATP [cytoplasm] + H2O [cytoplasm] + nickel [periplasm] → ADP [cytoplasm] + H+ [cytoplasm] + nickel [cytoplasm] + phosphate [cytoplasm] | several | - | - | -
NMNtex: NMN diffusion extracellular to periplasm | NMN [extracellular] ⇌ NMN [periplasm] | several | - | - | -
NMNPpp: NMN permease, periplasmatic | NMN [periplasm] → NMN [cytoplasm] | several | - | - | -
NO2tex: Nitrite diffusion extracellular to periplasm | Nitrite [extracellular] ⇌ Nitrite [periplasm] | several | - | - | -
NO2t2rpp: nitrite transport in via proton symport, reversible, periplasmatic | H+ [periplasm] + Nitrite [periplasm] ⇌ H+ [cytoplasm] + Nitrite [cytoplasm] | several | - | - | -
NO3tex: Nitrate diffusion extracellular to periplasm | Nitrate [extracellular] ⇌ Nitrate [periplasm] | several | - | - | -
NO3abcpp: nitrate transport via ABC system, periplasmatic | ATP [cytoplasm] + H2O [cytoplasm] + Nitrate [periplasm] → ADP [cytoplasm] + H+ [cytoplasm] + Nitrate [cytoplasm] + phosphate [cytoplasm] | several | 3.6.3.26 | - | -
NO3t2pp: nitrate transport in via proton symport, periplasmatic | H+ [periplasm] + Nitrate [periplasm] → H+ [cytoplasm] + Nitrate [cytoplasm] | several | - | - | -
O2t5ipp: O2 transport in via diffusion, periplasmatic | O2 [periplasm] → O2 [cytoplasm] | several | - | - | -
O2tex: O2 diffusion extracellular to periplasm | O2 [extracellular] ⇌ O2 [periplasm] | several | - | - | -
OCDCAtex: octadecanoate (n-C18:0) diffusion extracellular to periplasm | octadecanoate (n-C18:0) [extracellular] ⇌ octadecanoate (n-C18:0) [periplasm] | several | - | - | -
OCDCAt2pp: Octadecanoate transport via proton symport, periplasmatic | H+ [periplasm] + octadecanoate (n-C18:0) [periplasm] → H+ [cytoplasm] + octadecanoate (n-C18:0) [cytoplasm] | several | - | - | -
OXAtepp: Oxalate secretion by diffusion, periplasmatic | oxalate(2-) [cytoplasm] → oxalate(2-) [periplasm] | several | - | - | -
OXAtex: oxalate(2-) diffusion extracellular to periplasm | oxalate(2-) [extracellular] ⇌ oxalate(2-) [periplasm] | several | - | - | -
PBtex: Lead diffusion extracellular to periplasm | Lead [extracellular] ⇌ Lead [periplasm] | several | - | - | -
PBtpp: Lead (Pb+2) ABC transporter, periplasmatic | ATP [cytoplasm] + H2O [cytoplasm] + Lead [cytoplasm] → ADP [cytoplasm] + H+ [cytoplasm] + Lead [periplasm] + phosphate [cytoplasm] | several | - | - | -
PHEMEtex: Protoheme diffusion extracellular to periplasm | Protoheme [extracellular] ⇌ Protoheme [periplasm] | several | - | - | -
HEMEtipp: Heme transport via ABC system, periplasmatic | ATP [cytoplasm] + H2O [cytoplasm] + Protoheme [periplasm] → ADP [cytoplasm] + H+ [cytoplasm] + Protoheme [cytoplasm] + phosphate [cytoplasm] | several | - | - | -
PHE_Ltex: L-phenylalanine diffusion extracellular to periplasm | L-phenylalanine [extracellular] ⇌ L-phenylalanine [periplasm] | several | - | - | -
PHEt2rpp: L-phenylalanine reversible transport via proton symport, periplasmatic | H+ [periplasm] + L-phenylalanine [periplasm] ⇌ H+ [cytoplasm] + L-phenylalanine [cytoplasm] | several | - | - | -
PIabcpp: phosphate transport via ABC system, periplasmatic | ATP [cytoplasm] + H2O [cytoplasm] + phosphate [periplasm] → ADP [cytoplasm] + H+ [cytoplasm] + 2 phosphate [cytoplasm] | several | - | - | -
PIt6bipp: PIt6b irreversible, periplasmatic | H+ [periplasm] + phosphate [periplasm] → H+ [cytoplasm] + phosphate [cytoplasm] | several | - | - | -
PIt7irpp: PIt7ir, periplasmatic | 3 Sodium [periplasm] + phosphate [periplasm] → 3 Sodium [cytoplasm] + phosphate [cytoplasm] | several | - | - | -
PItex: hydrogenphosphate diffusion extracellular to periplasm | phosphate [extracellular] ⇌ phosphate [periplasm] | several | - | - | -
PPIt2epp: Diphosphate export via proton symport, periplasmatic | H+ [cytoplasm] + Diphosphate [cytoplasm] → H+ [periplasm] + Diphosphate [periplasm] | several | - | - | -
PPItex: Diphosphate diffusion extracellular to periplasm | Diphosphate [extracellular] ⇌ Diphosphate [periplasm] | several | - | - | -
PRO_Ltex: L-proline diffusion extracellular to periplasm | L-proline [extracellular] ⇌ L-proline [periplasm] | several | - | - | -
PROPAT4tepp: Transport of Proline via Pat4, periplasmatic | L-proline [periplasm] ⇌ L-proline [cytoplasm] | several | - | - | -
PROabcpp: L-proline transport via ABC system, periplasmatic | ATP [cytoplasm] + H2O [cytoplasm] + L-proline [periplasm] → ADP [cytoplasm] + H+ [cytoplasm] + phosphate [cytoplasm] + L-proline [cytoplasm] | several | - | - | -
PROt2pp: L proline transport in via proton symport, periplasmatic | H+ [periplasm] + L-proline [periplasm] → H+ [cytoplasm] + L-proline [cytoplasm] | several | - | - | -
PROt4pp: Na+/Proline-L Symporter, periplasmatic | Sodium [periplasm] + L-proline [periplasm] → Sodium [cytoplasm] + L-proline [cytoplasm] | several | - | - | -
PTRCtex: Putrescine diffusion extracellular to periplasm | Putrescine [extracellular] ⇌ Putrescine [periplasm] | several | - | - | -
PTRCabcpp: Putrescine-ABC transport, periplasmatic | ATP [cytoplasm] + H2O [cytoplasm] + Putrescine [periplasm] → ADP [cytoplasm] + H+ [cytoplasm] + phosphate [cytoplasm] + Putrescine [cytoplasm] | several | 3.6.3.31 | - | -
RIBFLVtex: Riboflavin diffusion extracellular to periplasm | Riboflavin [extracellular] ⇌ Riboflavin [periplasm] | several | - | - | -
RIBFLVt2rpp: riboflavin transport in via proton symport reversible, periplasmatic | H+ [periplasm] + Riboflavin [periplasm] ⇌ H+ [cytoplasm] + Riboflavin [cytoplasm] | several | - | - | -
RIB_Dtex: D-ribose diffusion extracellular to periplasm | D-ribose [extracellular] ⇌ D-ribose [periplasm] | several | - | - | -
RIBabcpp: D-ribose transport via ABC system, periplasmatic | ATP [cytoplasm] + H2O [cytoplasm] + D-ribose [periplasm] → ADP [cytoplasm] + H+ [cytoplasm] + phosphate [cytoplasm] + D-ribose [cytoplasm] | several | 3.6.3.17 | - | -
RIBABCtepp: D-ribose transport out via ABC system, periplasmatic | ATP [cytoplasm] + H2O [cytoplasm] + D-ribose [cytoplasm] → ADP [cytoplasm] + H+ [cytoplasm] + phosphate [cytoplasm] + D-ribose [periplasm] | several | - | - | -
SALCNtex: Salicin diffusion extracellular to periplasm | Salicin [extracellular] ⇌ Salicin [periplasm] | several | - | - | -
SALCptspp: salicin transport via PEP:Pyr PTS, periplasmatic | Phosphoenolpyruvate [cytoplasm] + Salicin [periplasm] → Pyruvate [cytoplasm] + Salicin 6-phosphate [cytoplasm] | several | - | - | -
SBT_Dtex: D-glucitol diffusion extracellular to periplasm | D-glucitol [extracellular] ⇌ D-glucitol [periplasm] | several | - | - | -
SBTptspp: D sorbitol transport via PEPPyr PTS, periplasmatic | Phosphoenolpyruvate [cytoplasm] + D-glucitol [periplasm] → Pyruvate [cytoplasm] + D-Sorbitol 6-phosphate [cytoplasm] | several | - | - | -
SER_Dtex: D-serine diffusion extracellular to periplasm | D-serine [extracellular] ⇌ D-serine [periplasm] | several | - | - | -
DSERt2rpp: d_Serine transport via proton symport, periplasmatic | H+ [periplasm] + D-serine [periplasm] ⇌ H+ [cytoplasm] + D-serine [cytoplasm] | several | - | - | -
SER_Ltex: L-serine diffusion extracellular to periplasm | L-serine [extracellular] ⇌ L-serine [periplasm] | several | - | - | -
SERt2rpp: L-serine reversible transport via proton symport, periplasmatic | H+ [periplasm] + L-serine [periplasm] ⇌ H+ [cytoplasm] + L-serine [cytoplasm] | several | - | - | -
SO4tex: sulfate diffusion extracellular to periplasm | sulfate [extracellular] ⇌ sulfate [periplasm] | several | - | - | -
SO4t2pp: sulfate transport in via proton symport, periplasmatic | H+ [periplasm] + sulfate [periplasm] ⇌ H+ [cytoplasm] + sulfate [cytoplasm] | several | - | - | -
SULabcpp: sulfate transport via ABC system, periplasmatic | ATP [cytoplasm] + H2O [cytoplasm] + sulfate [periplasm] → ADP [cytoplasm] + H+ [cytoplasm] + phosphate [cytoplasm] + sulfate [cytoplasm] | several | 3.6.3.25 | - | -
SPMDtex: Spermidine diffusion extracellular to periplasm | Spermidine [extracellular] ⇌ Spermidine [periplasm] | several | - | - | -
SPMDabcpp: spermidine transport via ABC system, periplasmatic | ATP [cytoplasm] + H2O [cytoplasm] + Spermidine [periplasm] → ADP [cytoplasm] + H+ [cytoplasm] + phosphate [cytoplasm] + Spermidine [cytoplasm] | several | 3.6.3.31 | - | -
SUCCtex: Succinate diffusion extracellular to periplasm | Succinate [extracellular] ⇌ Succinate [periplasm] | several | - | - | -
SUCCt2_2pp: succinate transport via proton symport (2 H), periplasmatic | 2 H+ [periplasm] + Succinate [periplasm] → 2 H+ [cytoplasm] + Succinate [cytoplasm] | several | - | - | -
SUCCt2rpp: succinate transport via proton symport, periplasmatic | H+ [periplasm] + Succinate [periplasm] ⇌ H+ [cytoplasm] + Succinate [cytoplasm] | several | - | - | -
SUCRtex: Sucrose diffusion extracellular to periplasm | Sucrose [extracellular] ⇌ Sucrose [periplasm] | several | - | - | -
SUCptspp: sucrose transport via PEP:Pyr PTS, periplasmatic | Phosphoenolpyruvate [cytoplasm] + Sucrose [periplasm] → Pyruvate [cytoplasm] + Sucrose 6-phosphate [cytoplasm] | several | - | - | -
SULFACtex: sulfoacetate diffusion extracellular to periplasm | sulfoacetate [extracellular] ⇌ sulfoacetate [periplasm] | several | - | - | -
SULFACabcpp: sulfoacetate transport via ABC system, periplasmatic | ATP [cytoplasm] + H2O [cytoplasm] + sulfoacetate [periplasm] → ADP [cytoplasm] + H+ [cytoplasm] + phosphate [cytoplasm] + sulfoacetate [cytoplasm] | several | - | - | -
TAURtex: Taurine diffusion extracellular to periplasm | Taurine [extracellular] ⇌ Taurine [periplasm] | several | - | - | -
TAURabcpp: taurine transport via ABC system, periplasmatic | ATP [cytoplasm] + H2O [cytoplasm] + Taurine [periplasm] → ADP [cytoplasm] + H+ [cytoplasm] + phosphate [cytoplasm] + Taurine [cytoplasm] | several | 3.6.3.36 | - | -
THMtex: Thiamin diffusion extracellular to periplasm | Thiamin [extracellular] ⇌ Thiamin [periplasm] | several | - | - | -
THMt3pp: Thiamine Transport in via Proton Antiport, periplasmatic | H+ [cytoplasm] + Thiamin [periplasm] ⇌ H+ [periplasm] + Thiamin [cytoplasm] | several | - | - | -
TREtex: Trehalose diffusion extracellular to periplasm | Trehalose [extracellular] ⇌ Trehalose [periplasm] | several | - | - | -
TREptspp: trehalose transport via PEP:Pyr PTS, periplasmatic | Phosphoenolpyruvate [cytoplasm] + Trehalose [periplasm] → Pyruvate [cytoplasm] + alpha,alpha-Trehalose 6-phosphate [cytoplasm] | several | 2.7.1.69 | - | -
TRP_Ltex: L-tryptophan diffusion extracellular to periplasm | L-tryptophan [extracellular] ⇌ L-tryptophan [periplasm] | several | - | - | -
TRPt2rpp: L-tryptophan reversible transport via proton symport, periplasmatic | H+ [periplasm] + L-tryptophan [periplasm] ⇌ H+ [cytoplasm] + L-tryptophan [cytoplasm] | several | - | - | -
TSULtex: thiosulfate(2-) diffusion extracellular to periplasm | thiosulfate(2-) [extracellular] ⇌ thiosulfate(2-) [periplasm] | several | - | - | -
TSULabcpp: thiosulfate transport via ABC system, periplasmatic | ATP [cytoplasm] + H2O [cytoplasm] + thiosulfate(2-) [periplasm] → ADP [cytoplasm] + H+ [cytoplasm] + phosphate [cytoplasm] + thiosulfate(2-) [cytoplasm] | several | 3.6.3.25 | - | -
TTDCAtex: tetradecanoate (n-C14:0) diffusion extracellular to periplasm | tetradecanoate (n-C14:0) [extracellular] ⇌ tetradecanoate (n-C14:0) [periplasm] | several | - | - | -
TTDCAt2pp: Tetradecanoate transport via proton symport, periplasmatic | H+ [periplasm] + tetradecanoate (n-C14:0) [periplasm] → H+ [cytoplasm] + tetradecanoate (n-C14:0) [cytoplasm] | several | - | - | -
TYR_Ltex: L-tyrosine diffusion extracellular to periplasm | L-tyrosine [extracellular] ⇌ L-tyrosine [periplasm] | several | - | - | -
TYRt2rpp: L-tyrosine reversible transport via proton symport, periplasmatic | H+ [periplasm] + L-tyrosine [periplasm] ⇌ H+ [cytoplasm] + L-tyrosine [cytoplasm] | several | - | - | -
URAtex: uracil diffusion extracellular to periplasm | uracil [extracellular] ⇌ uracil [periplasm] | several | - | - | -
URAt2pp: uracil transport in via proton symport, periplasmatic | H+ [periplasm] + uracil [periplasm] → H+ [cytoplasm] + uracil [cytoplasm] | several | - | - | -
UREAtex: Urea diffusion extracellular to periplasm | Urea [extracellular] ⇌ Urea [periplasm] | several | - | - | -
UREAtpp: Urea Transport via Facilitate Diffusion, periplasmatic | Urea [periplasm] ⇌ Urea [cytoplasm] | several | - | - | -
VAL_Ltex: L-valine diffusion extracellular to periplasm | L-valine [extracellular] ⇌ L-valine [periplasm] | several | - | - | -
VALabcpp: L-valine transport via ABC system, periplasmatic | ATP [cytoplasm] + H2O [cytoplasm] + L-valine [periplasm] → ADP [cytoplasm] + H+ [cytoplasm] + phosphate [cytoplasm] + L-valine [cytoplasm] | several | - | - | -
VALt2rpp: L-valine reversible transport via proton symport, periplasmatic | H+ [periplasm] + L-valine [periplasm] ⇌ H+ [cytoplasm] + L-valine [cytoplasm] | several | - | - | -
XANtex: Xanthine diffusion extracellular to periplasm | Xanthine [extracellular] ⇌ Xanthine [periplasm] | several | - | - | -
XANt2pp: xanthine transport in via proton symport, periplasmatic | H+ [periplasm] + Xanthine [periplasm] → H+ [cytoplasm] + Xanthine [cytoplasm] | several | - | - | -